UDP-alpha-D-glucuronate biosynthesis in Halorhodospira halochloris

Class: Nucleotide-sugar biosynthesis. Proteins placed by automatic annotation (unreviewed entries).

Sub-pathway: UDP-alpha-D-glucuronate from UDP-alpha-D-glucose
Step 1 of 1: UDP-glucose 6-dehydrogenase (EC 1.1.1.22). Genes: HH1059_23090 (A0A0X8XAN9)
  UDP-alpha-D-glucose + 2 NAD(+) + H2O = UDP-alpha-D-glucuronate + 2 NADH + 3 H(+) [RHEA:23596]
